Hopanoid biosynthesis in Rubripirellula lacrimiformis

Class: Secondary metabolite biosynthesis. Proteins placed by automatic annotation (unreviewed entries).

Other members. Genes: shc (K227x_22910, A0A517N9U4)
